Organism: Amborella trichopoda
Source: MapMan bin assignment (PLAZA 5.0)

Protein (1):
ATR0820G216

Protein (1):
ATR0736G017

Deubiquitinase (1):
ATR0697G188

Factor (1):
ATR0602G124

MapMan bin: DNA damage response > nucleotide excision repair (NER) > transcription-coupled nucleotide excision repair (TC-NER)
Identifier: 14.6.2
Parent bin: DNA damage response > nucleotide excision repair (NER)
Child terms with annotated genes: DNA damage response > nucleotide excision repair (NER) > transcription-coupled nucleotide excision repair (TC-NER) > DNA repair protein (CSA) (1); DNA damage response > nucleotide excision repair (NER) > transcription-coupled nucleotide excision repair (TC-NER) > DNA repair protein (CSB/ERCC6) (1); DNA damage response > nucleotide excision repair (NER) > transcription-coupled nucleotide excision repair (TC-NER) > deubiquitinase (UBP12-13) (1); DNA damage response > nucleotide excision repair (NER) > transcription-coupled nucleotide excision repair (TC-NER) > DNA repair factor (UVSSA) (1)
